Organism: Carpinus fangiana
Source: MapMan bin assignment (PLAZA 5.0)

Genes assigned to this bin (8):
Cfa000549 Cfa001357 Cfa006969 Cfa007080 Cfa011410 Cfa011485 Cfa018063 Cfa019667

MapMan bin: RNA biosynthesis > transcriptional regulation > Homeobox  transcription factor superfamily > transcription factor (WOX)
Identifier: 15.5.3.6
Parent bin: RNA biosynthesis > transcriptional regulation > Homeobox  transcription factor superfamily
